# Taurine and hypotaurine metabolism - Salegentibacter mishustinae
KEGG pathway smis00430
Organism: Salegentibacter mishustinae (Prokaryotes > Bacteria > Bacteroidota > Salegentibacter)
Derived from the reference map by orthology, which does not show that the pathway is active here.
Class: Metabolism > Metabolism of other amino acids

## Phosphate acetyltransferase-acetate kinase pathway, acetyl-CoA => acetate (module M00579, complete in this genome)
1) Acetyl-CoA <=> Acetyl phosphate. Acetyl-CoA + Orthophosphate <=> CoA + Acetyl phosphate (R00230, EC 2.3.1.8). Catalysed by phosphate acetyltransferase: pta (LDL76_12315).
2) Acetyl phosphate <=> Acetate. ATP + Acetate <=> ADP + Acetyl phosphate (R00315, EC 2.7.2.1). Catalysed by acetate kinase: LDL76_12320.

## Further reactions
  Taurine => 5-L-Glutamyl-taurine. (5-L-Glutamyl)-peptide + Taurine <=> Peptide + 5-L-Glutamyl-taurine (R01687, EC 2.3.2.2). Catalysed by gamma-glutamyltranspeptidase / glutathione hydrolase: ggt (LDL76_00620), ggt (LDL76_15755).
  L-Alanine <=> Pyruvate. L-Alanine + NAD+ + H2O <=> Pyruvate + Ammonia + NADH + H+ (R00396, EC 1.4.1.1). Catalysed by alanine dehydrogenase: LDL76_15020.

## Modules complete in this genome
  Phosphate acetyltransferase-acetate kinase pathway, acetyl-CoA => acetate (M00579)
